MapMan bin: Lipid metabolism > fatty acid metabolism > acetyl-CoA generation > plastidial pyruvate dehydrogenase complex > E1 pyruvate dehydrogenase subcomplex
Species: Cucumis sativus
Database: MapMan bin assignment (MapMan store resource 536)
Identifier: 5.1.2.2.1
Parent bin: Lipid metabolism > fatty acid metabolism > acetyl-CoA generation > plastidial pyruvate dehydrogenase complex
Child terms with annotated genes: Lipid metabolism > fatty acid metabolism > acetyl-CoA generation > plastidial pyruvate dehydrogenase complex > E1 pyruvate dehydrogenase subcomplex > subunit alpha (1); Lipid metabolism > fatty acid metabolism > acetyl-CoA generation > plastidial pyruvate dehydrogenase complex > E1 pyruvate dehydrogenase subcomplex > subunit beta (1)

Lipid metabolism > fatty acid metabolism > acetyl-CoA generation > plastidial pyruvate dehydrogenase complex > E1 pyruvate dehydrogenase subcomplex > subunit alpha (1):
csav3_6g008320

Lipid metabolism > fatty acid metabolism > acetyl-CoA generation > plastidial pyruvate dehydrogenase complex > E1 pyruvate dehydrogenase subcomplex > subunit beta (1):
- csav3_1g032330
